Pathway: Pantothenate and CoA biosynthesis - Xylanimonas cellulosilytica
KEGG pathway xce00770
Organism: Xylanimonas cellulosilytica (Prokaryotes > Bacteria > Actinomycetota > Xylanimonas)
Projected from a reference pathway through KEGG orthologs, so not all of it need apply to this organism.
Class: Metabolism > Metabolism of cofactors and vitamins

Coenzyme A biosynthesis, pantothenate => CoA (module M00120, complete in this genome)
Step 1: Pantothenate => D-4'-Phosphopantothenate. ATP + Pantothenate <=> ADP + D-4'-Phosphopantothenate (R03018, EC 2.7.1.33). Catalysed by type I pantothenate kinase: Xcel_0666.
Step 2: D-4'-Phosphopantothenate => (R)-4'-Phosphopantothenoyl-L-cysteine. CTP + D-4'-Phosphopantothenate + L-Cysteine <=> CMP + Diphosphate + (R)-4'-Phosphopantothenoyl-L-cysteine (R04231, EC 6.3.2.5). Catalysed by phosphopantothenoylcysteine decarboxylase / phosphopantothenate---cysteine ligase: Xcel_1717.
Step 3: (R)-4'-Phosphopantothenoyl-L-cysteine => Pantetheine 4'-phosphate. (R)-4'-Phosphopantothenoyl-L-cysteine <=> Pantetheine 4'-phosphate + CO2 (R03269, EC 4.1.1.36). Catalysed by phosphopantothenoylcysteine decarboxylase / phosphopantothenate---cysteine ligase: Xcel_1717.
Step 4: Pantetheine 4'-phosphate <=> Dephospho-CoA. ATP + Pantetheine 4'-phosphate <=> Diphosphate + Dephospho-CoA (R03035, EC 2.7.7.3). Catalysed by pantetheine-phosphate adenylyltransferase: Xcel_2277.
Step 5: Dephospho-CoA => CoA. ATP + Dephospho-CoA <=> ADP + CoA (R00130, EC 2.7.1.24). Catalysed by dephospho-CoA kinase: Xcel_1520.

Pantothenate biosynthesis, valine/L-aspartate => pantothenate (module M00119, partly present)
Step 1: L-Valine <=> 3-Methyl-2-oxobutanoic acid. L-Valine + 2-Oxoglutarate <=> 3-Methyl-2-oxobutanoic acid + L-Glutamate (R01214, EC 2.6.1.42). Catalysed by branched-chain amino acid aminotransferase: Xcel_1875, Xcel_2382.
Step 2: 3-Methyl-2-oxobutanoic acid => 2-Dehydropantoate. 5,10-Methylenetetrahydrofolate + 3-Methyl-2-oxobutanoic acid + H2O <=> Tetrahydrofolate + 2-Dehydropantoate (R01226, EC 2.1.2.11). Catalysed by 3-methyl-2-oxobutanoate hydroxymethyltransferase: Xcel_1646.
Step 3: 2-Dehydropantoate <=> (R)-Pantoate. Reaction R02472. No gene is listed for this step.
Step 4: New starting compound: L-Aspartate => beta-Alanine. L-Aspartate <=> beta-Alanine + CO2 (R00489, EC 4.1.1.11). Catalysed by aspartate 1-decarboxylase: Xcel_1645.
Step 5: (R)-Pantoate + beta-Alanine => Pantothenate. ATP + (R)-Pantoate + beta-Alanine <=> AMP + Diphosphate + Pantothenate (R02473, EC 6.3.2.1). Catalysed by pantoate--beta-alanine ligase: Xcel_1644.

Further reactions
- CoA + Apo-[acyl-carrier protein] => Acyl-carrier protein + Adenosine 3',5'-bisphosphate. CoA + Apo-[acyl-carrier protein] <=> Adenosine 3',5'-bisphosphate + Acyl-carrier protein (R01625, EC 2.7.8.7). Catalysed by holo-[acyl-carrier protein] synthase: Xcel_0668.
- Pyruvate => (S)-2-Acetolactate. (S)-2-Acetolactate + CO2 <=> 2 Pyruvate (R00226, EC 2.2.1.6). Catalysed by acetolactate synthase I/II/III large subunit: Xcel_2386; acetolactate synthase I/III small subunit: Xcel_2385.
- (S)-2-Acetolactate => (R)-2,3-Dihydroxy-3-methylbutanoate. (R)-2,3-Dihydroxy-3-methylbutanoate + NADP+ <=> (S)-2-Acetolactate + NADPH + H+ (R04439, EC 1.1.1.86). Catalysed by ketol-acid reductoisomerase: Xcel_2384.
- (R)-2,3-Dihydroxy-3-methylbutanoate => 3-Methyl-2-oxobutanoic acid. (R)-2,3-Dihydroxy-3-methylbutanoate <=> 3-Methyl-2-oxobutanoic acid + H2O (R04441, EC 4.2.1.9). Catalysed by dihydroxy-acid dehydratase: Xcel_2389, Xcel_2390.
- Pantetheine => Pantetheine 4'-phosphate. ATP + Pantetheine <=> ADP + Pantetheine 4'-phosphate (R02971, EC 2.7.1.33). Catalysed by type I pantothenate kinase: Xcel_0666.
- N-((R)-Pantothenoyl)-L-cysteine => (R)-4'-Phosphopantothenoyl-L-cysteine. ATP + N-((R)-Pantothenoyl)-L-cysteine <=> ADP + (R)-4'-Phosphopantothenoyl-L-cysteine (R04391, EC 2.7.1.33). Catalysed by type I pantothenate kinase: Xcel_0666.

Modules complete in this genome
- Valine/isoleucine biosynthesis, pyruvate => valine / 2-oxobutanoate => isoleucine (M00019)
- Coenzyme A biosynthesis, pantothenate => CoA (M00120)
